Fatty acid beta-oxidation in Anaeromicrobium sediminis

Class: Lipid metabolism. Proteins placed by automatic annotation (unreviewed entries).

Member: 3-hydroxyacyl-CoA dehydrogenase (EC 1.1.1.35). Genes: CCE28_01815 (A0A267MQK9)
  a (3S)-3-hydroxyacyl-CoA + NAD(+) = a 3-oxoacyl-CoA + NADH + H(+) [RHEA:22432]
